HEMK1: predicted functional interactions
Reactome functional interaction network. Organism: Homo sapiens.

HEMK1 has a predicted functional interaction (classifier score) with MTRF1L (0.92).